CTP biosynthesis via salvage pathway in Halorubrum cibi

Class: Pyrimidine metabolism. Proteins placed by automatic annotation (unreviewed entries).

Sub-pathway: CTP from cytidine
Step 1 of 3: uridine/cytidine kinase (EC 2.7.1.48). Genes: udk (SAMN06264867_10534, A0A521CQ69)
  uridine + ATP = UMP + ADP + H(+) [RHEA:16825]
  cytidine + ATP = CMP + ADP + H(+) [RHEA:24674]
